ADP-L-glycero-beta-D-manno-heptose biosynthesis in Candidatus Accumulibacter adjunctus

Class: Nucleotide-sugar biosynthesis. Proteins placed by automatic annotation (unreviewed entries).

Sub-pathway: ADP-L-glycero-beta-D-manno-heptose from D-glycero-beta-D-manno-heptose 7-phosphate
Step 4 of 4: ADP-glyceromanno-heptose 6-epimerase (EC 5.1.3.20). Genes: hldD (AW08_03463, A0A011MR86)
  ADP-D-glycero-beta-D-manno-heptose = ADP-L-glycero-beta-D-manno-heptose [RHEA:17577]
